# Spliceosome - Blastomyces gilchristii
KEGG pathway bgh03040
Organism: Blastomyces gilchristii (Eukaryotes > Fungi > Ascomycetes > Eurotiomycetes)
Derived from the reference map by orthology, which does not show that the pathway is active here.
Class: Genetic Information Processing > Transcription

After transcription, eukaryotic mRNA precursors contain protein-coding exons and noncoding introns. In the following splicing, introns are excised and exons are joined by a macromolecular complex, the spliceosome. The standard spliceosome is made up of five small nuclear ribonucleoproteins (snRNPs), U1, U2, U4, U5, and U6 snRNPs, and several spliceosome-associated proteins (SAPs). Spliceosomes are not a simple stable complex, but a dynamic family of particles that assemble on the mRNA precursor and help fold it into a conformation that allows transesterification to proceed. Various spliceosome forms (e.g. A-, B- and C-complexes) have been identified.

Genes:
- BDBG_05953: pre-mRNA-processing ATP-dependent RNA helicase PRP5 [K12811; EC 5.6.2.7]
- BDBG_17724: adenosinetriphosphatase [K12813; EC 5.6.2.6]
- BDBG_04602: adenosinetriphosphatase [K12815; EC 5.6.2.6]
- BDBG_07391: mRNA splicing factor [K12816]
- BDBG_08644: mRNA splicing factor [K12817]
- BDBG_08912: pre-mRNA-splicing factor ATP-dependent RNA helicase prp22 [K12818; EC 5.6.2.6]
- BDBG_06636: pre-mRNA-splicing factor slu7 [K12819]
- BDBG_01015: pre-mRNA-splicing factor ATP-dependent RNA helicase PRP43 [K12820; EC 5.6.2.6]
- BDBG_01849: small nuclear ribonucleoprotein B and B' [K11086]
- BDBG_05481: small nuclear ribonucleoprotein D1 [K11087]
- BDBG_08258: small nuclear ribonucleoprotein Sm D2 [K11096]
- BDBG_06177: small nuclear ribonucleoprotein D3 [K11088]
- BDBG_00649: small nuclear ribonucleoprotein E [K11097]
- BDBG_06500: small nuclear ribonucleoprotein F [K11098]
- BDBG_04300: small nuclear ribonucleoprotein G [K11099]
- BDBG_08305: U1 small nuclear ribonucleoprotein 70kDa [K11093]
- BDBG_04898: uncharacterized protein [K11095]
- BDBG_05981: formin binding protein [K12821]
- BDBG_09240: ATP-dependent RNA helicase DBP2 [K12823; EC 5.6.2.7]
- BDBG_01087: U2 small nuclear ribonucleoprotein A' [K11092]
- BDBG_01733: U2 small nuclear ribonucleoprotein B'' [K11094]
- BDBG_06681: pre-mRNA splicing factor [K12825]
- BDBG_07266: splicing factor 3a subunit 2 [K12826]
- BDBG_01514: splicing factor 3a subunit 3 [K12827]
- BDBG_04581: U2 snRNP component HSH155, variant [K12828]
- BDBG_07836: splicing factor 3b [K12829]
- BDBG_05238: pre-mRNA-splicing factor rse1 [K12830]
- BDBG_09421: spliceosome-associated protein 49 [K12831]
- BDBG_05012: splicing factor 3B subunit 10 [K12832]
- BDBG_05422: pre-mRNA branch site protein p14 [K12833]
- BDBG_02816: pre-mRNA splicing factor ini1 [K12834]
- BDBG_04724: splicing factor U2AF 35 kDa subunit [K12836]
- BDBG_04571: splicing factor u2af large subunit [K12837]
- BDBG_02102: uncharacterized protein [K12839]
- BDBG_06857: G-patch DNA repair protein [K12840]
- BDBG_07418: uncharacterized protein [K12842]
- BDBG_00003: U6 snRNA-associated Sm-like protein LSm2 [K12621]
- BDBG_08243: small nuclear ribonucleoprotein [K12622]
- BDBG_05680: small nuclear ribonucleoprotein [K12623]
- BDBG_08002: U6 snRNA-associated Sm-like protein LSm5 [K12624]
- BDBG_01700: U6 snRNA-associated Sm-like protein LSm6 [K12625]
- BDBG_01963: uncharacterized protein [K12625]
- BDBG_06394: small nuclear ribonucleoprotein [K12626]
- BDBG_00188: small nuclear ribonucleoprotein Lsm8 [K12627]
- BDBG_03012: U4/U6 small nuclear ribonucleoprotein [K12843]
- BDBG_04250: serine/threonine-protein kinase PRP4 [K12662]
- BDBG_00157: peptidyl-prolyl cis-trans isomerase H [K09567; EC 5.2.1.8]
- BDBG_05966: pre-mRNA splicing factor [K12844]
- BDBG_01792: small nucleolar ribonucleoprotein SNU13 [K12845]
- BDBG_05278: uncharacterized protein [K12846]
- BDBG_01818: ubiquitin thiolesterase [K12847]
- BDBG_02316: DNA binding protein SART-1 [K11984]
- BDBG_03033: C2H2 finger domain-containing protein [K12848]
- BDBG_01220: RNA binding protein [K12849]
- BDBG_00985: elongation factor 2 [K12852]
- BDBG_04269: pre-mRNA splicing helicase [K12854; EC 5.6.2.6]
- BDBG_05405: pre-mRNA splicing factor prp1 [K12855]
- BDBG_04649: mRNA splicing protein PRP8 [K12856]
- BDBG_04024: U5 snRNP complex subunit [K12857]
- BDBG_00561: pre-mRNA-splicing ATP-dependent RNA helicase PRP28 [K12858; EC 5.6.2.7]
- BDBG_01840: thioredoxin-like protein 4A [K12859]
- BDBG_08302: pre-mRNA-processing factor 19 [K10599; EC 2.3.2.27]
- BDBG_08927: pre-mRNA-splicing factor cef1 [K12860]
- BDBG_02515: BCAS2 family protein [K12861]
- BDBG_09329: pre-mRNA-splicing factor prp46 [K12862]
- BDBG_08056: Cwf15/Cwc15 cell cycle control family protein [K12863]
- BDBG_04690: DUF1716 domain-containing protein [K12864]
- BDBG_00976: heat shock protein SSB1 [K03283]
- BDBG_06063: hsp70-like protein [K03283]
- BDBG_01418: SNW protein 1 [K06063]
- BDBG_07808: pre-mRNA-splicing factor syf1 [K12867]
- BDBG_06109: pre-mRNA-splicing factor syf2 [K12868]
- BDBG_05965: pre-mRNA-splicing factor CLF1 [K12869]
- BDBG_01157: pre-mRNA-splicing factor isy1 [K12870]
- BDBG_06918: peptidyl-prolyl cis-trans isomerase-like 1 [K12733; EC 5.2.1.8]
- BDBG_03877: uncharacterized protein [K12871]
- BDBG_08699: pre-mRNA-splicing factor slt11 [K12872]
- BDBG_07667: cell cycle control protein cwf14 [K12873]
- BDBG_09262: DEAD helicase superfamily protein [K12874]
- BDBG_01515: translation initiation factor 4A [K13025; EC 5.6.2.7]
- BDBG_04679: 26S proteasome regulatory subunit N7 [K12876]
- BDBG_00266: protein mago nashi [K12877]
- BDBG_09261: nuclear matrix protein [K12878]
- BDBG_04093: tho2 protein [K12879]
- BDBG_05898: WD repeat-containing protein [K12880]
- BDBG_00933: RNA binding domain-containing protein [K12881]
- BDBG_16431: uncharacterized protein [K12881]
- BDBG_09412: cap binding protein [K12882]
- BDBG_08091: nuclear cap binding protein subunit 2 [K12883]
